MapMan bin: Photosynthesis > photophosphorylation > chlororespiration > NADH dehydrogenase-like (NDH) complex > electron donor-binding subcomplex E
Species: Vaccinium macrocarpon
Database: MapMan bin assignment (PLAZA 5.0)
Identifier: 1.1.8.1.5
Parent bin: Photosynthesis > photophosphorylation > chlororespiration > NADH dehydrogenase-like (NDH) complex
Child terms with annotated genes: Photosynthesis > photophosphorylation > chlororespiration > NADH dehydrogenase-like (NDH) complex > electron donor-binding subcomplex E > component NdhT (1); Photosynthesis > photophosphorylation > chlororespiration > NADH dehydrogenase-like (NDH) complex > electron donor-binding subcomplex E > component NdhU (1); Photosynthesis > photophosphorylation > chlororespiration > NADH dehydrogenase-like (NDH) complex > electron donor-binding subcomplex E > component NdhV (1)

Photosynthesis > photophosphorylation > chlororespiration > NADH dehydrogenase-like (NDH) complex > electron donor-binding subcomplex E > component NdhT (1):
- vmacro05317

Photosynthesis > photophosphorylation > chlororespiration > NADH dehydrogenase-like (NDH) complex > electron donor-binding subcomplex E > component NdhU (1):
- vmacro12914

Photosynthesis > photophosphorylation > chlororespiration > NADH dehydrogenase-like (NDH) complex > electron donor-binding subcomplex E > component NdhV (1):
vmacro02850
